A KEGG organism pathway
Organism: Ferribacterium limneticum (Prokaryotes > Bacteria > Betaproteobacteria > Ferribacterium)
Derived from the reference map by orthology, which does not show that the pathway is active here.

Reactions
- 3-Hydroxy-3-(4-methylpent-3-en-1-yl)glutaryl-CoA => 7-Methyl-3-oxo-6-octenoyl-CoA. 3-Hydroxy-3-(4-methylpent-3-en-1-yl)glutaryl-CoA <=> 7-Methyl-3-oxo-6-octenoyl-CoA + Acetate (R08090, EC 4.1.3.4). Catalysed by hydroxymethylglutaryl-CoA lyase: KI610_00510.
- 7-Methyl-3-oxo-6-octenoyl-CoA => 5-Methylhex-4-enoyl-CoA. 7-Methyl-3-oxo-6-octenoyl-CoA + CoA <=> 5-Methylhex-4-enoyl-CoA + Acetyl-CoA (R08091, EC 2.3.1.16). Catalysed by acetyl-CoA acyltransferase: KI610_09260.
- (2E)-5-Methylhexa-2,4-dienoyl-CoA => 3-Hydroxy-5-methylhex-4-enoyl-CoA. (2E)-5-Methylhexa-2,4-dienoyl-CoA + H2O <=> 3-Hydroxy-5-methylhex-4-enoyl-CoA (R08093, EC 4.2.1.17). Catalysed by enoyl-CoA hydratase: KI610_13170, KI610_00925; 3-hydroxyacyl-CoA dehydrogenase / enoyl-CoA hydratase / 3-hydroxybutyryl-CoA epimerase: KI610_09245.
- 3-Hydroxy-5-methylhex-4-enoyl-CoA => 5-Methyl-3-oxo-4-hexenoyl-CoA. 3-Hydroxy-5-methylhex-4-enoyl-CoA + NAD+ <=> 5-Methyl-3-oxo-4-hexenoyl-CoA + NADH + H+ (R08094, EC 1.1.1.35). Catalysed by 3-hydroxyacyl-CoA dehydrogenase / enoyl-CoA hydratase / 3-hydroxybutyryl-CoA epimerase: KI610_09245.
- 5-Methyl-3-oxo-4-hexenoyl-CoA => 3-Methylcrotonyl-CoA. 5-Methyl-3-oxo-4-hexenoyl-CoA + CoA <=> 3-Methylcrotonyl-CoA + Acetyl-CoA (R08095, EC 2.3.1.16). Catalysed by acetyl-CoA acyltransferase: KI610_09260.
- cis-2-Methyl-5-isopropylhexa-2,5-dienoyl-CoA => 3-Hydroxy-2,6-dimethyl-5-methylene-heptanoyl-CoA. cis-2-Methyl-5-isopropylhexa-2,5-dienoyl-CoA + H2O <=> 3-Hydroxy-2,6-dimethyl-5-methylene-heptanoyl-CoA (R06411, EC 4.2.1.17). Catalysed by enoyl-CoA hydratase: KI610_13170, KI610_00925; 3-hydroxyacyl-CoA dehydrogenase / enoyl-CoA hydratase / 3-hydroxybutyryl-CoA epimerase: KI610_09245.
- trans-2-Methyl-5-isopropylhexa-2,5-dienoyl-CoA => 3-Hydroxy-2,6-dimethyl-5-methylene-heptanoyl-CoA. trans-2-Methyl-5-isopropylhexa-2,5-dienoyl-CoA + H2O <=> 3-Hydroxy-2,6-dimethyl-5-methylene-heptanoyl-CoA (R06412, EC 4.2.1.17). Catalysed by enoyl-CoA hydratase: KI610_13170, KI610_00925; 3-hydroxyacyl-CoA dehydrogenase / enoyl-CoA hydratase / 3-hydroxybutyryl-CoA epimerase: KI610_09245.

This pathway is Pinene, camphor and geraniol degradation - Ferribacterium limneticum.
KEGG pathway fle00907
Class: Metabolism > Metabolism of terpenoids and polyketides
